Alzheimer disease - Equus caballus (horse) (part 1 of 2)
KEGG pathway ecb05010
Organism: Equus caballus (horse) (Eukaryotes > Animals > Mammals > Perissodactyla)
Derived from the reference map by orthology, which does not show that the pathway is active here.
Class: Human Diseases > Neurodegenerative disease

Alzheimer disease (AD) is a chronic disorder that slowly destroys neurons and causes serious cognitive disability. AD is associated with senile plaques and neurofibrillary tangles (NFTs). Amyloid-beta (Abeta), a major component of senile plaques, has various pathological effects on cell and organelle function. To date genetic studies have revealed four genes that may be linked to autosomal dominant or familial early onset AD (FAD). These four genes include: amyloid precursor protein (APP), presenilin 1 (PS1), presenilin 2 (PS2) and apolipoprotein E (ApoE). All mutations associated with APP and PS proteins can lead to an increase in the production of Abeta peptides, specfically the more amyloidogenic form, Abeta42. It was proposed that Abeta form Ca2+ permeable pores and bind to and modulate multiple synaptic proteins, including NMDAR, mGluR5 and VGCC, leading to the overfilling of neurons with calcium ions. Consequently, cellular Ca2+ disruptions will lead to neuronal apoptosis, autophagy deficits, mitochondrial abnormality, defective neurotransmission, impaired synaptic plasticity and neurodegeneration in AD. FAD-linked PS1 mutation downregulates the unfolded protein response and leads to vulnerability to ER stress.

Interactions and regulation (reference wiring, genes placed by orthology)
- Key: -> activation, -| inhibition, => induced expression, =| repressed expression, --- binding, -+- dissociation, ..> indirect effect, -/- lost interaction, ... state change.
- APP --- NAE1; APBB1
- APP -| GAPDH
- MAPT -| ND1 group (ND1, ND2, ND3, ND4, ND4L, ND5, ND6, NDUFV1, NDUFV2, NDUFV3, NDUFA1, NDUFA2, NDUFA3, COXFA4L2, COXFA4, NDUFA5, NDUFA7, NDUFA8, NDUFA9, NDUFA10, NDUFAB1, NDUFA12, NDUFA13, NDUFB1, NDUFB2, NDUFB3, NDUFB4, NDUFB5, NDUFB6, NDUFB7, NDUFB8, NDUFB9, NDUFB10, NDUFB11, NDUFS1, NDUFS2, NDUFS3, NDUFS4, NDUFS5, NDUFS6, NDUFS7, NDUFS8, NDUFC1, NDUFC2, 111767785 [NDUFA2], 111767790 [NDUFA2])
- Manganese(2+) -| SDHA group (SDHA, SDHB, SDHC, SDHD)
- RTN3/RTN4 -| BACE1/BACE2
- Hg -| MME
- the complex of APOE + LPL -> LRP1
- Amyloid beta protein 40/Amyloid beta protein 42 -> PPID
- Amyloid beta protein 40/Amyloid beta protein 42 -| COX3 group (COX3, COX1, COX2, COX4I2, COX4I1, COX5A, COX5B, COX6A1, COX6A2, COX6B1, COX6B2, COX6C, COX7A2L, COX7A2, COX7A1, COX7B2, COX7B, COX7C, COX8C, COX8A); HSD17B10
- PPID -> VDAC1 group (VDAC1, VDAC2, VDAC3, SLC25A4, SLC25A5, SLC25A31, SLC25A6, PPIF)
- CYCS/CYCT -> CASP9
- CASP9 -> CASP3
- APAF1 -> CASP9
- Amyloid beta protein 40/Amyloid beta protein 42 -> FAS/TNFRSF1A; CHRM1 group (CHRM1, CHRM3, CHRM5, GRM5); AGER; GRIN1 group (GRIN1, GRIN2A, GRIN2B, GRIN2C, GRIN2D); CACNA1C group (CACNA1C, CACNA1D, CACNA1F, CACNA1S); LOC100060521
- Amyloid beta protein 40/Amyloid beta protein 42 -> DKK4/DKK2/DKK1 (indirect effect)
- CHRM1 group -> GNAQ
- GNAQ -> PLCB4 group (PLCB4, PLCB1, PLCB3, PLCB2)
- PLCB4 group -> D-myo-Inositol 1,4,5-trisphosphate
- D-myo-Inositol 1,4,5-trisphosphate -> ITPR1/ITPR2/ITPR3
- FAS/TNFRSF1A -> FADD
- FADD -> CASP8
- CASP8 -> BID; CASP3
- DKK4/DKK2/DKK1 -| WNT1 group (WNT1, WNT2, WNT2B, WNT3, WNT3A, WNT4, WNT5B, WNT5A, WNT6, WNT7B, WNT7A, WNT8B, WNT8A, WNT9A, WNT9B, WNT10B, WNT10A, WNT11, WNT16, 111768287 [WNT7])
- WNT1 group -> the complex of LRP6/LRP5 + FZD7 group (FZD7, FZD1, FZD2, FZD3, FZD4, FZD5, FZD8, FZD6, FZD9, FZD10)
- the complex of LRP6/LRP5 + FZD7 group -> DVL2/DVL1/DVL3
- DVL2/DVL1/DVL3 -| GSK3B
- GSK3B -> MAPT (phosphorylation)
- GSK3B -| CTNNB1 (phosphorylation)
- MAPT -| TUBA1A group (TUBA1A, TUBA8, TUBA4A, TUBAL3, 100051901 [TUBA], 100052388 [TUBA], 100059091 [TUBA], 100059285 [TUBA], 100065732 [TUBA], 100072403 [TUBA]); TUBB group (TUBB, TUBB1, TUBB6, TUBB4B, TUBB4A, TUBB2A, TUBB3, LOC100050361)
- AGER -> NOX1/CYBB/NOX4; HRAS group (HRAS, KRAS, NRAS, 100051785 [KRAS])
- HRAS group -> ARAF/BRAF/RAF1
- ARAF/BRAF/RAF1 -> MAP2K1/MAP2K2 (phosphorylation)
- MAP2K1/MAP2K2 -> MAPK1/MAPK3 (phosphorylation)
- NOX1/CYBB/NOX4 -> Superoxide
- Superoxide -> RELA/NFKB1
- RELA/NFKB1 => NOS2; PTGS2; TNF; IL6; IL1A/IL1B/LOC111768185; CSF1
- Calcium cation -> PPP3CC group (PPP3CC, PPP3CA, PPP3CB, PPP3R1, PPP3R2); NOS1; CAPN1/CAPN2; CALML4 group (CALML4, CALML5, CALM1, CALML6, CALM3, CALM2, 100070422 [CALM])
- Calcium cation -> MAPK1/MAPK3 (indirect effect)
- MAPK1/MAPK3 -> CASP3
- CALML4 group -> PPP3CC group
- PPP3CC group -> BAD (dephosphorylation)
- PPP3CC group -> GSK3B
- GSK3B -> ARAF/BRAF/RAF1; MAP2K1/MAP2K2 (phosphorylation)
- NOS1 -> Nitric oxide
- CAPN1/CAPN2 -> CDK5R1
- PSEN1/PSEN2 -> RYR3; ITPR1/ITPR2/ITPR3
- PSEN1/PSEN2 -| EIF2AK3; ERN1
- PSEN1/PSEN2 -| ATF6 (indirect effect)
- EIF2AK3 -> EIF2S1
- EIF2S1 -> ATF4
- ATF4 => DDIT3
- ERN1 -> XBP1
- ERN1 --- TRAF2
- TRAF2 -> MAP3K5
- MAP3K5 -> MAP2K7 (phosphorylation)
- MAP2K7 -> MAPK8/MAPK10/MAPK9 (phosphorylation)
- ATF6 => XBP1; DDIT3
- Amyloid beta protein 40/Amyloid beta protein 42 -| the complex of PSMA6 group (PSMA6, PSMA2, PSMA4, PSMA7, PSMA8, PSMA5, PSMA1, PSMA3, PSMB6, PSMB7, PSMB3, PSMB2, PSMB5, PSMB1, PSMB4) + PSMC2 group (PSMC2, PSMC1, PSMC4, PSMC6, PSMC3, PSMC5, PSMD2, PSMD1, PSMD3, PSMD9, PSMD12, PSMD11, PSMD6, PSMD7, PSMD13, PSMD4, PSMD14, PSMD8, SEM1)
- CASP12 -> CASP3
- Zinc cation -> GSK3B
- Amyloid beta protein 40/Amyloid beta protein 42 -> MAP3K5
- Fe2+ -> CDK5
- CDK5 -> GSK3B
- CDK5 -> MAPT (phosphorylation)
- CDK5R1 -> MAPT (phosphorylation)
- CASP3 -> MAPT
- CASP7 -> MAPT
- PSEN1 -> GSK3B
- GSK3B -| KIF5A group (KIF5A, KIF5C, KIF5B, KLC2, KLC4, KLC1, KLC3) (phosphorylation)
- [Protein]-N(epsilon)-(carboxymethyl)lysine/[Protein]-N(epsilon)-(carboxyethyl)lysine/[Protein]-pyrraline -> AGER
- AMBRA1 -> BECN1/BECN2 (phosphorylation)
- TNF -> TNFRSF1A
- INS -> INSR
- INSR -> IRS1 group (IRS1, IRS2, IRS3, IRS4) (phosphorylation)
- IRS1 group -> PIK3CD group (PIK3CD, PIK3CB, PIK3CA, PIK3R1, PIK3R3, PIK3R2)
- PIK3CD group -> Phosphatidylinositol-3,4,5-trisphosphate
- Phosphatidylinositol-3,4,5-trisphosphate -> AKT3/AKT1/AKT2
- EIF2AK2 -| IRS1 group (phosphorylation)
- MAPK8/MAPK10/MAPK9 -| IRS1 group (phosphorylation)
- CHUK/IKBKB/IKBKG -| IRS1 group (phosphorylation)
- MTOR -| the complex of ULK2 + ATG13 + RB1CC1 + ATG101 (phosphorylation)
- the complex of BECN1/BECN2 + PIK3R4 + PIK3C3 + ATG14 + NRBF2 -> 1-Phosphatidyl-1D-myo-inositol 3-phosphate
- 1-Phosphatidyl-1D-myo-inositol 3-phosphate -> WIPI1/WIPI2
- ATG2A/ATG2B --- WIPI1/WIPI2

Genes
- TNF (100033834): tumor necrosis factor [K03156]
- GAPDH (100033897): glyceraldehyde-3-phosphate dehydrogenase [K00134; EC 1.2.1.12]
- CASP3 (100034083): caspase-3 [K02187; EC 3.4.22.56]
- CACNA1S (100034092): voltage-dependent L-type calcium channel subunit alpha-1S [K04857]
- IL6 (100034196): interleukin-6 precursor [K05405]
- IL1B (100034237): interleukin-1 beta [K04519]
- SDHA (100034244): succinate dehydrogenase [ubiquinone] flavoprotein subunit, mitochondrial isoform X1 [K00234; EC 1.3.5.1]
- WNT3 (100049880): proto-oncogene Wnt-3 [K00312]
- PSMC6 (100049903): 26S proteasome regulatory subunit 10B [K03064]
- CACNA1C (100049924): voltage-dependent L-type calcium channel subunit alpha-1C isoform X1 [K04850]
- VDAC3 (100050036): voltage-dependent anion-selective channel protein 3 [K15041]
- SDHB (100050091): succinate dehydrogenase [ubiquinone] iron-sulfur subunit, mitochondrial [K00235; EC 1.3.5.1]
- CYBB (100050132): cytochrome b-245 heavy chain [K21421; EC 1.-.-.-]
- PSEN1 (100050164): presenilin-1 isoform X1 [K04505; EC 3.4.23.-]
- IKBKB (100050167): inhibitor of nuclear factor kappa-B kinase subunit beta isoform X1 [K07209; EC 2.7.11.10]
- PIK3R1 (100050227): phosphatidylinositol 3-kinase regulatory subunit alpha isoform X3 [K02649]
- NOX4 (100050321): NADPH oxidase 4 isoform X1 [K21423; EC 1.6.3.-]
- RB1CC1 (100050327): RB1-inducible coiled-coil protein 1 isoform X1 [K17589]
- LOC100050361 (100050361): tubulin beta-2B chain [K07375]
- ATG14 (100050443): beclin 1-associated autophagy-related key regulator [K17889]
- FZD4 (100050465): frizzled-4 [K02354]
- KIF5A (100050542): kinesin heavy chain isoform X1 [K10396; EC 5.6.1.3]
- PSMA4 (100050569): proteasome subunit alpha type-4 isoform X1 [K02728; EC 3.4.25.1]
- AMBRA1 (100050652): activating molecule in BECN1-regulated autophagy protein 1 isoform X5 [K17985]
- ATG2A (100050653): autophagy-related protein 2 homolog A isoform X4 [K17906]
- ATG13 (100050734): autophagy-related protein 13 [K08331]
- SLC25A4 (100050762): ADP/ATP translocase 1 [K05863]
- PSMA6 (100050805): proteasome subunit alpha type-6 isoform X2 [K02730; EC 3.4.25.1]
- FZD2 (100050809): frizzled-2 [K02235]
- PSMD13 (100050948): 26S proteasome non-ATPase regulatory subunit 13 [K03039]
- PSMA3 (100050987): proteasome subunit alpha type-3 [K02727; EC 3.4.25.1]
- TUBB (100051013): tubulin beta chain [K07375]
- NOS1 (100051079): nitric oxide synthase, brain isoform X1 [K13240; EC 1.14.13.39]
- CAPN1 (100051106): calpain-1 catalytic subunit [K01367; EC 3.4.22.52]
- RAF1 (100051110): RAF proto-oncogene serine/threonine-protein kinase isoform X1 [K04366; EC 2.7.11.1]
- CACNA1D (100051186): voltage-dependent L-type calcium channel subunit alpha-1D isoform X1 [K04851]
- COX6B1 (100051249): cytochrome c oxidase subunit 6B1 [K02267]
- GRIN2A (100051329): glutamate receptor ionotropic, NMDA 2A isoform X1 [K05209]
- MTOR (100051341): serine/threonine-protein kinase mTOR isoform X3 [K07203; EC 2.7.11.1]
- COX5A (100051391): cytochrome c oxidase subunit 5A, mitochondrial [K02264]
- PSMD14 (100051409): 26S proteasome non-ATPase regulatory subunit 14 isoform X2 [K03030]
- PSMC3 (100051468): 26S proteasome regulatory subunit 6A [K03065]
- PLCB4 (100051485): 1-phosphatidylinositol 4,5-bisphosphate phosphodiesterase beta-4 isoform X1 [K05858; EC 3.1.4.11]
- NDUFA9 (100051504): NADH dehydrogenase [ubiquinone] 1 alpha subcomplex subunit 9, mitochondrial [K03953]
- PSENEN (100051536): gamma-secretase subunit PEN-2 [K06170]
- PLCB1 (100051558): 1-phosphatidylinositol 4,5-bisphosphate phosphodiesterase beta-1 isoform X1 [K05858; EC 3.1.4.11]
- PIK3CD (100051623): phosphatidylinositol 4,5-bisphosphate 3-kinase catalytic subunit delta isoform isoform X1 [K00922; EC 2.7.1.153]
- WNT10B (100051649): protein Wnt-10b [K01357]
- AGER (100051699): advanced glycosylation end product-specific receptor isoform X1 [K19722]
- PIK3CB (100051753): phosphatidylinositol 4,5-bisphosphate 3-kinase catalytic subunit beta isoform [K00922; EC 2.7.1.153]
- 100051785: LOW QUALITY PROTEIN: GTPase KRas-like [K07827]
- MAPK8 (100051798): mitogen-activated protein kinase 8 isoform X1 [K04440; EC 2.7.11.24]
- TUBA1A (100051840): tubulin alpha-1A chain [K07374]
- UQCRH (100051878): ubiquinol-cytochrome c reductase subunit 6 [K00416]
- 100051901: tubulin alpha-1C chain [K07374]
- PSMB1 (100051957): proteasome subunit beta type-1 [K02732; EC 3.4.25.1]
- PIK3R3 (100052122): phosphatidylinositol 3-kinase regulatory subunit gamma isoform X1 [K02649]
- ATP5PO (100052131): ATP synthase subunit O, mitochondrial [K02137]
- NDUFA3 (100052169): NADH dehydrogenase [ubiquinone] 1 alpha subcomplex subunit 3 [K03947]
- ATP5PD (100052170): ATP synthase subunit d, mitochondrial isoform X2 [K02138]
- SLC39A5 (100052215): zinc transporter ZIP5 isoform X1 [K14711]
- BECN1 (100052295): beclin-1 isoform X1 [K08334]
- KLC2 (100052297): kinesin light chain 2 [K10407]
- SLC11A2 (100052385): natural resistance-associated macrophage protein 2 isoform X5 [K21398]
- 100052388: tubulin alpha-3 chain [K07374]
- GRIN2C (100052410): glutamate receptor ionotropic, NMDA 2C isoform X1 [K05211]
- IL1B (100052414): interleukin-1 beta [K04519]
- APAF1 (100052552): apoptotic protease-activating factor 1 [K02084]
- PSMB5 (100052570): proteasome subunit beta type-5 [K02737; EC 3.4.25.1]
- MAPK10 (100052608): mitogen-activated protein kinase 10 isoform X1 [K04440; EC 2.7.11.24]
- PIK3R4 (100052647): phosphoinositide 3-kinase regulatory subunit 4 isoform X2 [K08333; EC 2.7.11.1]
- EIF2S1 (100052709): eukaryotic translation initiation factor 2 subunit 1 [K03237]
- CALML4 (100052798): calmodulin-like protein 4 isoform X2 [K02183]
- SLC39A11 (100052800): zinc transporter ZIP11 isoform X1 [K14717]
- ITPR1 (100052808): inositol 1,4,5-trisphosphate receptor type 1 isoform X1 [K04958]
- LRP1 (100052936): prolow-density lipoprotein receptor-related protein 1 isoform X1 [K04550]
- COXFA4L2 (100052985): NADH dehydrogenase [ubiquinone] 1 alpha subcomplex subunit 4-like 2 [K03948]
- ITPR3 (100053019): inositol 1,4,5-trisphosphate receptor type 3 isoform X1 [K04960]
- WNT7B (100053027): protein Wnt-7b isoform X1 [K00572]
- PIK3C3 (100053039): phosphatidylinositol 3-kinase catalytic subunit type 3 isoform X1 [K00914; EC 2.7.1.137]
- SLC39A9 (100053161): zinc transporter ZIP9 isoform X1 [K14715]
- ATP5F1A (100053178): ATP synthase subunit alpha, mitochondrial [K02132]
- WIPI1 (100053194): WD repeat domain phosphoinositide-interacting protein 1 isoform X2 [K17908]
- SNCA (100053270): alpha-synuclein isoform X4 [K04528]
- ATP5MC3 (100053347): ATP synthase F(0) complex subunit C3, mitochondrial [K02128]
- NDUFS8 (100053392): NADH dehydrogenase [ubiquinone] iron-sulfur protein 8, mitochondrial [K03941; EC 7.1.1.2]
- DDIT3 (100053417): DNA damage-inducible transcript 3 protein [K04452]
- COX6A1 (100053420): cytochrome c oxidase subunit 6A1, mitochondrial [K02266]
- MME (100053541): neprilysin isoform X1 [K01389; EC 3.4.24.11]
- COX4I2 (100053548): cytochrome c oxidase subunit 4 isoform 2, mitochondrial [K02263]
- UQCRFS1 (100053634): cytochrome b-c1 complex subunit Rieske, mitochondrial [K00411; EC 7.1.1.8]
- COX7A2L (100053736): cytochrome c oxidase subunit 7A-related protein, mitochondrial [K02270]
- UQCRC1 (100053786): cytochrome b-c1 complex subunit 1, mitochondrial isoform X2 [K00414]
- CYCS (100053958): cytochrome c [K08738]
- PSMC5 (100053987): 26S proteasome regulatory subunit 8 isoform X1 [K03066]
- CASP9 (100054331): caspase-9 [K04399; EC 3.4.22.62]
- NDUFS5 (100054377): NADH dehydrogenase [ubiquinone] iron-sulfur protein 5 [K03938]
- RTN3 (100054417): reticulon-3 isoform X1 [K20723]
- NDUFV2 (100054445): NADH dehydrogenase [ubiquinone] flavoprotein 2, mitochondrial [K03943; EC 7.1.1.2]
- PSEN2 (100054506): presenilin-2 isoform X3 [K04522; EC 3.4.23.-]
- DKK4 (100054568): dickkopf-related protein 4 [K02165]
- TUBA8 (100054576): tubulin alpha-8 chain isoform X2 [K07374]
- APH1A (100054581): gamma-secretase subunit APH-1A isoform X2 [K06172]
- MAPT (100054638): microtubule-associated protein tau isoform X8 [K04380]
- ATG2B (100054652): autophagy-related protein 2 homolog B isoform X1 [K17906]
- FZD3 (100054732): frizzled-3 [K02329]
- SLC39A10 (100054925): zinc transporter ZIP10 isoform X1 [K14716]
- AKT3 (100054961): RAC-gamma serine/threonine-protein kinase isoform X1 [K04456; EC 2.7.11.1]
- BID (100054988): BH3-interacting domain death agonist [K04726]
- KLC4 (100055017): kinesin light chain 4 [K10407]
- CSNK1E (100055155): casein kinase I isoform X1 [K08960; EC 2.7.11.1]
- CAPN2 (100055184): calpain-2 catalytic subunit [K03853; EC 3.4.22.53]
- CTNNB1 (100055241): catenin beta-1 [K02105]
- KLC1 (100055290): kinesin light chain 1 isoform X1 [K10407]
- PSMB2 (100055325): proteasome subunit beta type-2 [K02734; EC 3.4.25.1]
- LPL (100055358): lipoprotein lipase isoform X1 [K01059; EC 3.1.1.34]
- PLCB3 (100055407): 1-phosphatidylinositol 4,5-bisphosphate phosphodiesterase beta-3 [K05858; EC 3.1.4.11]
- BAD (100055447): bcl2-associated agonist of cell death [K02158]
- WNT7A (100055450): protein Wnt-7a [K00572]
- HRAS (100055481): GTPase HRas isoform X1 [K02833]
- COX6C (100055813): cytochrome c oxidase subunit 6c [K02268]
- PSMD6 (100055920): 26S proteasome non-ATPase regulatory subunit 6 [K03037]
- SLC39A12 (100056009): zinc transporter ZIP12 isoform X1 [K14718]
- WNT5B (100056017): protein Wnt-5b [K00444]
- WNT2 (100056092): protein Wnt-2 precursor [K00182]
- COX4I1 (100056171): cytochrome c oxidase subunit 4 isoform 1, mitochondrial [K02263]
- PSMA1 (100056224): proteasome subunit alpha type-1 [K02725; EC 3.4.25.1]
- FZD6 (100056351): frizzled-6 [K02376]
- KIF5C (100056413): kinesin heavy chain isoform X1 [K10396; EC 5.6.1.3]
- CHRM3 (100056633): muscarinic acetylcholine receptor M3 [K04131]
- TUBB1 (100056684): tubulin beta-1 chain isoform X1 [K07375]
- PSMD1 (100057015): 26S proteasome non-ATPase regulatory subunit 1 isoform X2 [K03032]
- CALML5 (100057133): calmodulin-like protein 5 [K02183]
- PLCB2 (100057315): 1-phosphatidylinositol 4,5-bisphosphate phosphodiesterase beta-2 isoform X1 [K05858; EC 3.1.4.11]
- PPP3CC (100057357): serine/threonine-protein phosphatase 2B catalytic subunit gamma isoform isoform X1 [K04348; EC 3.1.3.16]
- RELA (100057483): transcription factor p65 [K04735]
- NDUFB9 (100057623): NADH dehydrogenase [ubiquinone] 1 beta subcomplex subunit 9 [K03965]
- NDUFV3 (100057691): NADH dehydrogenase [ubiquinone] flavoprotein 3, mitochondrial isoform X4 [K03944]
- NDUFA10 (100057698): NADH dehydrogenase [ubiquinone] 1 alpha subcomplex subunit 10, mitochondrial isoform X1 [K03954]
- MAPK1 (100057701): mitogen-activated protein kinase 1 isoform X2 [K04371; EC 2.7.11.24]
- PSMA7 (100057828): proteasome subunit alpha type-7 [K02731; EC 3.4.25.1]
- UQCRC2 (100057847): cytochrome b-c1 complex subunit 2, mitochondrial [K00415]
- CHRM5 (100057856): muscarinic acetylcholine receptor M5 [K04133]
- MAPK9 (100057961): mitogen-activated protein kinase 9 isoform X1 [K04440; EC 2.7.11.24]
- SLC39A13 (100058004): zinc transporter ZIP13 isoform X1 [K14719]
- PIK3CA (100058141): phosphatidylinositol 4,5-bisphosphate 3-kinase catalytic subunit alpha isoform isoform X1 [K00922; EC 2.7.1.153]
- NDUFS3 (100058223): NADH dehydrogenase [ubiquinone] iron-sulfur protein 3, mitochondrial isoform X1 [K03936; EC 7.1.1.2]
- NDUFB5 (100058402): NADH dehydrogenase [ubiquinone] 1 beta subcomplex subunit 5, mitochondrial [K03961]
- TUBB6 (100058421): tubulin beta-6 chain [K07375]
- IKBKG (100058432): NF-kappa-B essential modulator [K07210]
- PSMC2 (100058456): 26S proteasome regulatory subunit 7 [K03061]
- NCSTN (100058515): nicastrin [K06171]
- CSNK2B (100058658): casein kinase II subunit beta isoform X2 [K03115]
- PSMD9 (100058668): 26S proteasome non-ATPase regulatory subunit 9 [K06693]
- BACE2 (100058700): beta-secretase 2 isoform X1 [K07747; EC 3.4.23.45]
- WNT6 (100058824): protein Wnt-6 isoform X1 [K00445]
- NDUFA1 (100058835): NADH dehydrogenase [ubiquinone] 1 alpha subcomplex subunit 1 [K03945]
- WNT1 (100058859): proto-oncogene Wnt-1 [K03209]
- ATP5PB (100058893): ATP synthase F(0) complex subunit B1, mitochondrial [K02127]
- PSMD2 (100059081): 26S proteasome non-ATPase regulatory subunit 2 [K03028]
- 100059091: tubulin alpha-1B chain [K07374]
- SLC25A5 (100059103): ADP/ATP translocase 2 [K05863]
